Organism: Sediminibacillus albus. Proteins placed by automatic annotation (unreviewed entries).

Sub-pathway: 4-methyl-5-(2-phosphoethyl)-thiazole from 5-(2-hydroxyethyl)-4-methylthiazole
Step 1 of 1: hydroxyethylthiazole kinase (EC 2.7.1.50). Genes: thiM (SAMN05216243_2649, A0A1G9AQX8)
  5-(2-hydroxyethyl)-4-methylthiazole + ATP = 4-methyl-5-(2-phosphooxyethyl)-thiazole + ADP + H(+) [RHEA:24212]

Sub-pathway: thiamine phosphate from 4-amino-2-methyl-5-diphosphomethylpyrimidine and 4-methyl-5-(2-phosphoethyl)-thiazole
Step 1 of 1: thiamine phosphate synthase (EC 2.5.1.3). Genes: thiE (SAMN05216243_2650, A0A1G9APG3)
  4-methyl-5-(2-phosphooxyethyl)-thiazole + 4-amino-2-methyl-5-(diphosphooxymethyl)pyrimidine + H(+) = thiamine phosphate + diphosphate [RHEA:22328]
  2-[(2R,5Z)-2-carboxy-4-methylthiazol-5(2H)-ylidene]ethyl phosphate + 4-amino-2-methyl-5-(diphosphooxymethyl)pyrimidine + 2 H(+) = thiamine phosphate + CO2 + diphosphate [RHEA:47844]
  2-(2-carboxy-4-methylthiazol-5-yl)ethyl phosphate + 4-amino-2-methyl-5-(diphosphooxymethyl)pyrimidine + 2 H(+) = thiamine phosphate + CO2 + diphosphate [RHEA:47848]

Sub-pathway: thiamine diphosphate from thiamine phosphate
Step 1 of 1: thiamine-phosphate kinase (EC 2.7.4.16). Genes: thiL (SAMN05216243_3005, A0A1G9BG93)
  thiamine phosphate + ATP = thiamine diphosphate + ADP [RHEA:15913]

Not placed at a step:
Member: glycine oxidase (EC 1.4.3.19). Genes: SAMN05216243_0324 (A0A1G8VSC9)
  glycine + O2 + H2O = glyoxylate + H2O2 + NH4(+) [RHEA:11532]
Member: tRNA uracil 4-sulfurtransferase (EC 2.8.1.4). Genes: thiI (SAMN05216243_3164, A0A1G9BVS0)
  [ThiI sulfur-carrier protein]-S-sulfanyl-L-cysteine + a uridine in tRNA + 2 reduced [2Fe-2S]-[ferredoxin] + ATP + H(+) = [ThiI sulfur-carrier protein]-L-cysteine + a 4-thiouridine in tRNA + 2 oxidized [2Fe-2S]-[ferredoxin] + AMP + diphosphate [RHEA:24176]
  [ThiS sulfur-carrier protein]-C-terminal Gly-Gly-AMP + S-sulfanyl-L-cysteinyl-[cysteine desulfurase] + AH2 = [ThiS sulfur-carrier protein]-C-terminal-Gly-aminoethanethioate + L-cysteinyl-[cysteine desulfurase] + A + AMP + 2 H(+) [RHEA:43340]
Member: thiazole synthase (EC 2.8.1.10). Genes: thiG (SAMN05216243_0322, A0A1G8VS76)
  [ThiS sulfur-carrier protein]-C-terminal-Gly-aminoethanethioate + 2-iminoacetate + 1-deoxy-D-xylulose 5-phosphate = [ThiS sulfur-carrier protein]-C-terminal Gly-Gly + 2-[(2R,5Z)-2-carboxy-4-methylthiazol-5(2H)-ylidene]ethyl phosphate + 2 H2O + H(+) [RHEA:26297]
Member: aminopyrimidine aminohydrolase (EC 3.5.99.2). Genes: SAMN05216243_1437 (A0A1G8Y6U6)
  4-amino-5-aminomethyl-2-methylpyrimidine + H2O = 4-amino-5-hydroxymethyl-2-methylpyrimidine + NH4(+) [RHEA:31799]
  thiamine + H2O = 5-(2-hydroxyethyl)-4-methylthiazole + 4-amino-5-hydroxymethyl-2-methylpyrimidine + H(+) [RHEA:17509]

Pathway: thiamine diphosphate biosynthesis (cofactor biosynthesis) in Sediminibacillus albus.
